Organism: Pseudocercospora musae. Proteins placed by automatic annotation (unreviewed entries).

Sub-pathway: D-glyceraldehyde 3-phosphate and acetaldehyde from 2-deoxy-alpha-D-ribose 1-phosphate
Step 2 of 2: deoxyribose-phosphate aldolase (EC 4.1.2.4). Genes: AC579_8332 (A0A139I782)
  2-deoxy-D-ribose 5-phosphate = D-glyceraldehyde 3-phosphate + acetaldehyde [RHEA:12821]

Pathway: 2-deoxy-D-ribose 1-phosphate degradation (carbohydrate degradation) in Pseudocercospora musae.
